Organism: Sediminibacterium ginsengisoli. Proteins placed by automatic annotation (unreviewed entries).

Sub-pathway: (S)-malate from fumarate
Step 1 of 1: fumarate hydratase (EC 4.2.1.2). Genes: fumC (SAMN04488132_104144, A0A1T4N8H2)
  (S)-malate = fumarate + H2O [RHEA:12460]

Sub-pathway: isocitrate from oxaloacetate
Step 2 of 2: aconitate hydratase (EC 4.2.1.3). Genes: SAMN04488132_102208 (A0A1T4KZF0)
  citrate = D-threo-isocitrate [RHEA:10336]

Sub-pathway: succinate from succinyl-CoA (ligase route)
Step 1 of 1: succinate--CoA ligase (ADP-forming) (EC 6.2.1.5); succinate--CoA ligase (GDP-forming) (EC 6.2.1.4). Genes: sucD (SAMN04488132_10730, A0A1T4PYL8), sucC (SAMN04488132_10935, A0A1T4QQ63)
  succinate + ATP + CoA = succinyl-CoA + ADP + phosphate [RHEA:17661]
  GTP + succinate + CoA = succinyl-CoA + GDP + phosphate [RHEA:22120]

Not placed at a step:
Other members. Genes: SAMN04488132_10284 (A0A1T4KSF3)

Pathway: tricarboxylic acid cycle (carbohydrate metabolism) in Sediminibacterium ginsengisoli.
